Fatty acid beta-oxidation in Komagataella pastoris

Class: Lipid metabolism. Proteins placed by automatic annotation (unreviewed entries).

Other members. Genes: ATY40_BA7502372 (A0A1B2JAQ6)
